7,8-dihydroneopterin triphosphate biosynthesis in Cuscuta campestris

Class: Cofactor biosynthesis. Proteins placed by automatic annotation (unreviewed entries).

Other members. Genes: CCAM_LOCUS42403 (A0A484NJE9), CCAM_LOCUS43794 (A0A484NNV0)
